GMP biosynthesis in Flavobacterium alvei

Class: Purine metabolism. Proteins placed by automatic annotation (unreviewed entries).

Sub-pathway: GMP from XMP (L-Gln route)
Step 1 of 1: GMP synthase (glutamine-hydrolyzing) (EC 6.3.5.2). Genes: guaA (C3L50_15740, A0A2S5A0W6)
  XMP + L-glutamine + ATP + H2O = GMP + L-glutamate + AMP + diphosphate + 2 H(+) [RHEA:11680]
